# Propanoate metabolism - Halobacterium litoreum
KEGG pathway hlu00640
Organism: Halobacterium litoreum (Prokaryotes > Archaea > Methanobacteriota > Halobacterium)
Genes are placed on KEGG's reference pathway by orthology. The organism may not use every step.
Class: Metabolism > Carbohydrate metabolism

[Propanoyl-CoA metabolism, propanoyl-CoA => succinyl-CoA (module M00741, complete in this genome)]
1. Propanoyl-CoA => (S)-Methylmalonyl-CoA. ATP + Propanoyl-CoA + HCO3- <=> ADP + Orthophosphate + (S)-Methylmalonyl-CoA (R01859, EC 6.4.1.3). Catalysed by acetyl-CoA/propionyl-CoA/long-chain acyl-CoA carboxylase, biotin carboxylase, biotin carboxyl carrier protein: LT972_03630; acetyl-CoA/propionyl-CoA carboxylase carboxyl transferase subunit: LT972_03620; acetyl-CoA/propionyl-CoA carboxylase, PccX subunit: LT972_03625.
2. (S)-Methylmalonyl-CoA <=> (R)-Methylmalonyl-CoA. (R)-Methylmalonyl-CoA <=> (S)-Methylmalonyl-CoA (R02765, EC 5.1.99.1). Catalysed by methylmalonyl-CoA/ethylmalonyl-CoA epimerase: mce (LT972_10420), LT972_12140.
3. (R)-Methylmalonyl-CoA <=> Succinyl-CoA (R00833, EC 5.4.99.2). Catalysed by methylmalonyl-CoA mutase, N-terminal domain: LT972_09360, LT972_10410; methylmalonyl-CoA mutase, C-terminal domain: LT972_09260.

[Further reactions]
  Oxaloacetate + Propanoyl-CoA <=> 2-Methylcitrate. 2-Methylcitrate + CoA <=> Propanoyl-CoA + Oxaloacetate + H2O (R00931, EC 2.3.3.5). Catalysed by 2-methylcitrate synthase: LT972_00965.
  (Z)-But-2-ene-1,2,3-tricarboxylate <=> (2S,3R)-3-Hydroxybutane-1,2,3-tricarboxylate. (2S,3R)-3-Hydroxybutane-1,2,3-tricarboxylate <=> (Z)-But-2-ene-1,2,3-tricarboxylate + H2O (R04425, EC 4.2.1.99). Catalysed by aconitate hydratase A / 2-methylisocitrate dehydratase: LT972_13035.
  (2S,3R)-3-Hydroxybutane-1,2,3-tricarboxylate <=> Succinate. (2S,3R)-3-Hydroxybutane-1,2,3-tricarboxylate <=> Pyruvate + Succinate (R00409, EC 4.1.3.30). Catalysed by isocitrate/methylisocitrate lyase: aceA (LT972_01035).
  Propanoyl-CoA <=> Propionyladenylate. Propionyladenylate + CoA <=> AMP + Propanoyl-CoA (R00926, EC 6.2.1.1). Catalysed by acetyl-CoA synthetase: acs (LT972_07295), acs (LT972_07305), acs (LT972_09350), LT972_10385, LT972_12220.
  Propionyladenylate <=> Propanoate. ATP + Propanoate <=> Diphosphate + Propionyladenylate (R01354, EC 6.2.1.1). Catalysed by acetyl-CoA synthetase: acs, LT972_10385, LT972_12220.
  Propanoate <=> Propanoyl-CoA. ATP + Propanoate + CoA <=> ADP + Orthophosphate + Propanoyl-CoA (R00920, EC 6.2.1.13). Catalysed by acetate---CoA ligase (ADP-forming): LT972_07665.
  Propanoyl-CoA => 2-Oxobutanoate. 2 Oxidized ferredoxin + 2-Oxobutanoate + CoA <=> 2 Reduced ferredoxin + Propanoyl-CoA + CO2 + 2 H+ (R01199, EC 1.2.7.1). Catalysed by pyruvate ferredoxin oxidoreductase alpha subunit: LT972_04735; pyruvate ferredoxin oxidoreductase beta subunit: LT972_04740.
  Enzyme N6-(dihydrolipoyl)lysine => Enzyme N6-(lipoyl)lysine. Enzyme N6-(dihydrolipoyl)lysine + NAD+ <=> Enzyme N6-(lipoyl)lysine + NADH + H+ (R07618, EC 1.8.1.4). Catalysed by dihydrolipoyl dehydrogenase: lpdA (LT972_12110), lpdA (LT972_13445).
  beta-Alanine <=> 3-Oxopropanoate. beta-Alanine + 2-Oxoglutarate <=> 3-Oxopropanoate + L-Glutamate (R00908, EC 2.6.1.19). Catalysed by 4-aminobutyrate aminotransferase: LT972_04275.
  Acetyl-CoA => Malonyl-CoA. ATP + Acetyl-CoA + HCO3- <=> ADP + Orthophosphate + Malonyl-CoA (R00742, EC 6.4.1.2). Catalysed by acetyl-CoA/propionyl-CoA/long-chain acyl-CoA carboxylase, biotin carboxylase, biotin carboxyl carrier protein: LT972_03630; acetyl-CoA/propionyl-CoA carboxylase carboxyl transferase subunit: LT972_03620; acetyl-CoA/propionyl-CoA carboxylase, PccX subunit: LT972_03625.
  Succinate <=> Succinyl-CoA. ATP + Succinate + CoA <=> ADP + Orthophosphate + Succinyl-CoA (R00405, EC 6.2.1.5). Catalysed by succinyl-CoA synthetase alpha subunit: sucD (LT972_03590); succinyl-CoA synthetase beta subunit: sucC (LT972_03595).
  Glycerone phosphate => Methylglyoxal. Glycerone phosphate <=> Methylglyoxal + Orthophosphate (R01016, EC 4.2.3.3). Catalysed by methylglyoxal synthase: LT972_07000.

[Compounds on the reference map, across all species]
Acetyl-CoA; Succinate; Thiamin diphosphate; Malonyl-CoA; Succinyl-CoA; beta-Alanine; Propanoyl-CoA; 2-Oxobutanoate; Glycerone phosphate; Propanoate; (S)-Lactate; 3-Oxopropanoate; (S)-Lactaldehyde; Propanal; Acrylic acid; Methylglyoxal; Propane-1,2-diol; (S)-Methylmalonyl-CoA; Propynoate; Lactoyl-CoA; Propenoyl-CoA; 3-Hydroxypropanoate; (R)-Methylmalonyl-CoA; Methylmalonate; 2-Methylcitrate; beta-Alanyl-CoA; Propanoyl phosphate; (Z)-But-2-ene-1,2,3-tricarboxylate; (2S,3R)-3-Hydroxybutane-1,2,3-tricarboxylate; Hydroxyacetone; 3-Hydroxypropionyl-CoA; Propane-1-ol; Propionyladenylate; 2-Hydroxybutanoic acid; 3-Oxopropionyl-CoA; (S)-Methylmalonate semialdehyde; Enzyme N6-(lipoyl)lysine; Enzyme N6-(dihydrolipoyl)lysine; 2-(alpha-Hydroxypropyl)thiamine diphosphate; Enzyme N6-(S-propyldihydrolipoyl)lysine; 2-Methyl-trans-aconitate

[Modules complete in this genome]
  Propanoyl-CoA metabolism, propanoyl-CoA => succinyl-CoA (M00741)

[Related pathways]
  Glycolysis / Gluconeogenesis; Citrate cycle (TCA cycle); Glycine, serine and threonine metabolism; Cysteine and methionine metabolism; Valine, leucine and isoleucine degradation; beta-Alanine metabolism; Pyruvate metabolism; C5-Branched dibasic acid metabolism; Pantothenate and CoA biosynthesis
